Pathway: Axon guidance - Ovis aries (sheep)
KEGG pathway oas04360
Organism: Ovis aries (sheep) (Eukaryotes > Animals > Mammals > Artiodactyla)
The steps and any description are KEGG's general ones. This genome's genes are matched to them by orthology.
Class: Organismal Systems > Development and regeneration

Axon guidance represents a key stage in the formation of neuronal network. Axons are guided by a variety of guidance factors, such as netrins, ephrins, Slits, and semaphorins. These guidance cues are read by growth cone receptors, and signal transduction pathways downstream of these receptors converge onto the Rho GTPases to elicit changes in cytoskeletal organization that determine which way the growth cone will turn.

Interactions and regulation (reference wiring, genes placed by orthology):
  Key: -> activation, -| inhibition, => induced expression, =| repressed expression, --- binding, -+- dissociation, ..> indirect effect, -/- lost interaction, ... state change.
  NTNG1 --- LRRC4C
  NTN1 -> DCC; the complex of DCC + UNC5B group (UNC5B, UNC5D, UNC5C, UNC5A)
  DCC -> PLCG1/PLCG2
  DCC -> PTK2 (phosphorylation)
  DCC --- NCK1
  NCK1 --- PAK1 group (PAK1, PAK2, PAK3, PAK4, PAK5, PAK6)
  PTK2 -> FYN; SRC
  SRC -> RAC1/RAC2/RAC3; CDC42/114108599 [CDC42]
  CDC42/114108599 [CDC42] -> PAK1 group; ABLIM1/ABLIM2/ABLIM3
  RAC1/RAC2/RAC3 -> PAK1 group; ABLIM1/ABLIM2/ABLIM3
  FYN -> RAC1/RAC2/RAC3; CDC42/114108599 [CDC42]
  FYN -| RHOA/101106246 [RHOA]/114116812 [RHOA]
  RHOA/101106246 [RHOA]/114116812 [RHOA] -> ROCK1/ROCK2
  PLCG1/PLCG2 -> Calcium cation (indirect effect)
  Calcium cation -> PPP3CB group (PPP3CB, PPP3CC, PPP3CA, PPP3R2, PPP3R1)
  PPP3CB group -> NFATC2/NFATC3/NFATC4 (dephosphorylation)
  NTNG2 --- LRRC4
  RGMA -> NEO1
  NEO1 -> PTK2
  NEO1 --- ARHGEF12
  PTK2 -> RHOA/101106246 [RHOA]/114116812 [RHOA] (indirect effect)
  ROCK1/ROCK2 -> MYL9 group (MYL9, MRCL3, 101105123 [MYL12], 101118735 [MYL12]) (phosphorylation)
  PTK2 -> DCC; UNC5B group (phosphorylation)
  UNC5B group --- PTPN11/101107037 [PTPN11]
  SRC -> DCC; UNC5B group (phosphorylation)
  EFNA4 group (EFNA4, EFNA1, EFNA2, EFNA3, EFNA5) -> RASA1; FYN; EPHA1 group (EPHA1, EPHA2, EPHA3, EPHA4, EPHA5, EPHA6, EPHA7, EPHA8)
  EPHA1 group -> ABL1; RASA1; NGEF
  NGEF -> RHOA/101106246 [RHOA]/114116812 [RHOA]
  NGEF -| RAC1/RAC2/RAC3; CDC42/114108599 [CDC42]
  RASA1 -| HRAS group (HRAS, KRAS, NRAS, 114114919 [HRAS])
  HRAS group -> MAPK1/MAPK3 (indirect effect)
  ABL1 -> ENAH
  EFNB3/EFNB2/EFNB1 -> NCK2; EPHB1 group (EPHB1, EPHB2, EPHB3, EPHB4, EPHB6)
  EFNB3/EFNB2/EFNB1 --- RGS3
  RGS3 -| GNAI2/GNAI3/GNAI1
  NCK2 -> PTK2
  EPHB1 group -> ABL1; RASA1; NGEF
  CXCL12 -> CXCR4
  CXCR4 -> GNAI2/GNAI3/GNAI1
  SLIT1 -> ROBO2; ROBO1
  ROBO1 -> SRGAP3/SRGAP1/SRGAP2; the complex of NCK2 + PAK1 group
  the complex of NCK2 + PAK1 group -> RAC1/RAC2/RAC3
  SRGAP3/SRGAP1/SRGAP2 -| CDC42/114108599 [CDC42]
  ROBO2 -> SRGAP3/SRGAP1/SRGAP2; the complex of NCK2 + PAK1 group
  SLIT2 -> ROBO2; ROBO1
  ROBO3 -| ROBO1
  ABL1 -> ENAH; ROBO2; ROBO1 (phosphorylation)
  PAK1 group --- NCK2
  SEMA3G group (SEMA3G, SEMA3D, SEMA3A, SEMA3E, SEMA3C, SEMA3B, SEMA3F) -> NRP1
  L1CAM -> NRP1
  FES -> PLXNA1 group (PLXNA1, PLXNA3, PLXNA4, PLXNA2); the complex of DPYSL2 + DPYSL5 (phosphorylation)
  PLXNA1 group -> RAC1/RAC2/RAC3
  PLXNA1 group --- RND1; NRP1
  PAK1 group -> LIMK1/LIMK2 (phosphorylation)
  LIMK1/LIMK2 -| CFL2/CFL1 (phosphorylation)
  RND1 -| RHOA/101106246 [RHOA]/114116812 [RHOA]
  FYN -> PLXNA1 group; CDK5 (phosphorylation)
  CDK5 -> DPYSL2 (phosphorylation)
  RHOD -| RND1
  RHOD --- PLXNA1 group
  DPYSL5 --- DPYSL2
  GSK3B -> DPYSL2 (phosphorylation)
  SEMA4B group (SEMA4B, SEMA4D, SEMA4C, SEMA4F, SEMA4G, SEMA4A) -> PLXNB2/PLXNB1/PLXNB3
  PLXNB2/PLXNB1/PLXNB3 -| RAC1/RAC2/RAC3; RRAS
  PLXNB2/PLXNB1/PLXNB3 --- MET; RND1; ARHGEF12
  RRAS -> RHOA/101106246 [RHOA]/114116812 [RHOA]
  RHOA/101106246 [RHOA]/114116812 [RHOA] -> RAF1 (indirect effect)
  ARHGEF12 -> RHOA/101106246 [RHOA]/114116812 [RHOA]
  RND1 -> RHOA/101106246 [RHOA]/114116812 [RHOA]
  SEMA7A -> PLXNC1; ITGB1
  ITGB1 -> PTK2 (indirect effect)
  PTK2 -> MAPK1/MAPK3 (indirect effect)
  SHH -> PTCH1; BOC
  PTCH1 -> SMO
  SMO -> PRKCA
  SMO -> Calcium cation (indirect effect)
  Calcium cation -> PRKCA
  PRKCA -> ILK (phosphorylation)
  BOC -> SMO
  SMO -> FYN/SRC (phosphorylation, indirect effect)
  WNT5A/WNT5B -> FZD3/114110622 [FZD3]; RYK
  RYK -> Calcium cation (indirect effect)
  Calcium cation -> CAMK2G group (CAMK2G, CAMK2D, CAMK2B, CAMK2A)
  FZD3/114110622 [FZD3] -> Calcium cation (indirect effect)
  WNT4 -> FZD3/114110622 [FZD3]
  FZD3/114110622 [FZD3] -> PIK3CB group (PIK3CB, PIK3CA, PIK3CD, PIK3R2, PIK3R1, PIK3R3) (indirect effect)
  PIK3CB group -> PDPK1 (indirect effect)
  PDPK1 -> the complex of PRKCZ + PARD6A/PARD6B/PARD6G + PARD3 (indirect effect)
  the complex of PRKCZ + PARD6A/PARD6B/PARD6G + PARD3 -| GSK3B (phosphorylation)
  the complex of BMP7 + GDF7 -> the complex of BMPR1B + BMPR2
  the complex of BMPR1B + BMPR2 -> LIMK1
  LIMK1 -| CFL2/CFL1 (phosphorylation)
  TRPC1 group (TRPC1, TRPC3, TRPC4, TRPC5, TRPC6) -> BMPR2
  PPP3CB group -> SSH2/SSH1/SSH3
  SSH2/SSH1/SSH3 -> CFL2/CFL1 (dephosphorylation)
  PARD3 --- the complex of PRKCZ + PARD6A/PARD6B/PARD6G

Genes:
  WNT4 (101122423): protein Wnt-4 isoform X1 [K00408]
  WNT5A (101109745): protein Wnt-5a [K00444]
  WNT5B (101121415): protein Wnt-5b isoform X2 [K00444]
  PIK3CB (101109759): phosphatidylinositol 4,5-bisphosphate 3-kinase catalytic subunit beta isoform [K00922; EC 2.7.1.153]
  PIK3CA (101110015): phosphatidylinositol 4,5-bisphosphate 3-kinase catalytic subunit alpha isoform [K00922; EC 2.7.1.153]
  PIK3CD (101117348): phosphatidylinositol 4,5-bisphosphate 3-kinase catalytic subunit delta isoform isoform X3 [K00922; EC 2.7.1.153]
  PLCG1 (101103341): 1-phosphatidylinositol 4,5-bisphosphate phosphodiesterase gamma-1 isoform X1 [K01116; EC 3.1.4.11]
  CDK5 (100190973): cyclin-dependent kinase 5 [K02090; EC 2.7.11.22]
  114110622: frizzled 3 [K02329]
  FZD3 (780482): frizzled-3 isoform X1 [K02329]
  PIK3R2 (101111546): phosphatidylinositol 3-kinase regulatory subunit beta isoform X2 [K02649]
  PIK3R1 (101121455): phosphatidylinositol 3-kinase regulatory subunit alpha isoform X3 [K02649]
  PIK3R3 (101123247): phosphatidylinositol 3-kinase regulatory subunit gamma isoform X1 [K02649]
  PRKCA (101110074): protein kinase C alpha type isoform X1 [K02677; EC 2.7.11.13]
  HRAS (101104357): GTPase HRas isoform X1 [K02833]
  114114919: GTPase HRas-like [K02833]
  GSK3B (100169938): glycogen synthase kinase-3 beta [K03083; EC 2.7.11.26]
  CXCR4 (443532): C-X-C chemokine receptor type 4 [K04189]
  PARD3 (101110782): partitioning defective 3 homolog isoform X3 [K04237]
  PPP3CB (101108104): serine/threonine-protein phosphatase 2B catalytic subunit beta isoform isoform X2 [K04348; EC 3.1.3.16]
  PPP3CC (101115429): serine/threonine-protein phosphatase 2B catalytic subunit gamma isoform isoform X4 [K04348; EC 3.1.3.16]
  PPP3CA (101122602): protein phosphatase 3 catalytic subunit alpha isoform X1 [K04348; EC 3.1.3.16]
  RASA1 (101119216): ras GTPase-activating protein 1 isoform X1 [K04352]
  RAF1 (101103190): RAF proto-oncogene serine/threonine-protein kinase [K04366; EC 2.7.11.1]
  MAPK1 (101115485): mitogen-activated protein kinase 1 isoform X2 [K04371; EC 2.7.11.24]
  MAPK3 (101123008): mitogen-activated protein kinase 3 [K04371; EC 2.7.11.24]
  RAC1 (100101233): ras-related C3 botulinum toxin substrate 1 [K04392]
  CDC42 (101102792): cell division control protein 42 homolog [K04393]
  114108599: cell division control protein 42 homolog [K04393]
  PAK1 (101111756): serine/threonine-protein kinase PAK 1 [K04409; EC 2.7.11.1]
  PAK2 (101123517): serine/threonine-protein kinase PAK 2 [K04410; EC 2.7.11.1]
  RHOA (100302078): transforming protein RhoA [K04513]
  101106246: transforming protein RhoA [K04513]
  114116812: transforming protein RhoA-like [K04513]
  ROCK1 (101102442): rho-associated protein kinase 1 isoform X1 [K04514; EC 2.7.11.39]
  CAMK2G (101108884): calcium/calmodulin-dependent protein kinase type II subunit gamma isoform X10 [K04515; EC 2.7.11.17]
  CAMK2D (101113850): calcium/calmodulin-dependent protein kinase type II subunit delta isoform X4 [K04515; EC 2.7.11.17]
  CAMK2B (101118870): calcium/calmodulin-dependent protein kinase type II subunit beta isoform X1 [K04515; EC 2.7.11.17]
  CAMK2A (443453): calcium/calmodulin-dependent protein kinase type II subunit alpha isoform X1 [K04515; EC 2.7.11.17]
  GNAI2 (100302341): guanine nucleotide-binding protein G(i) subunit alpha-2 [K04630]
  GNAI3 (101103693): guanine nucleotide-binding protein G(i) subunit alpha-3 [K04630]
  GNAI1 (101116393): guanine nucleotide-binding protein G(i) subunit alpha-1 [K04630]
  BMPR2 (101103793): bone morphogenetic protein receptor type-2 precursor [K04671; EC 2.7.11.30]
  TRPC1 (101105204): short transient receptor potential channel 1 isoform X4 [K04964]
  TRPC3 (101105027): short transient receptor potential channel 3 isoform X2 [K04966]
  TRPC4 (101102401): short transient receptor potential channel 4 [K04967]
  TRPC5 (101109334): short transient receptor potential channel 5 [K04968]
  TRPC6 (101121117): short transient receptor potential channel 6 [K04969]
  MET (443076): hepatocyte growth factor receptor precursor [K05099; EC 2.7.10.1]
  EPHA1 (101115703): ephrin type-A receptor 1 isoform X1 [K05102; EC 2.7.10.1]
  EPHA2 (101110575): ephrin type-A receptor 2 isoform X1 [K05103; EC 2.7.10.1]
  EPHA3 (101122744): ephrin type-A receptor 3 isoform X1 [K05104; EC 2.7.10.1]
  EPHA4 (101118852): ephrin type-A receptor 4 isoform X2 [K05105; EC 2.7.10.1]
  EPHA5 (101119989): ephrin type-A receptor 5 isoform X1 [K05106; EC 2.7.10.1]
  EPHA6 (101103695): ephrin type-A receptor 6 isoform X1 [K05107; EC 2.7.10.1]
  EPHA7 (101107288): ephrin type-A receptor 7 isoform X1 [K05108; EC 2.7.10.1]
  EPHA8 (101122177): ephrin type-A receptor 8 [K05109; EC 2.7.10.1]
  EPHB1 (101114662): ephrin type-B receptor 1 [K05110; EC 2.7.10.1]
  EPHB2 (101122928): ephrin type-B receptor 2 isoform X1 [K05111; EC 2.7.10.1]
  EPHB3 (101106389): ephrin type-B receptor 3 [K05112; EC 2.7.10.1]
  EPHB4 (101120886): ephrin type-B receptor 4 [K05113; EC 2.7.10.1]
  EPHB6 (101120569): ephrin type-B receptor 6 isoform X1 [K05114; EC 2.7.10.1]
  RYK (101114583): tyrosine-protein kinase RYK isoform X2 [K05128; EC 2.7.10.1]
  EFNA4 (101105380): ephrin-A4 isoform X2 [K05462]
  EFNA1 (101105624): ephrin-A1 isoform X3 [K05462]
  EFNA2 (101114443): ephrin-A2 [K05462]
  EFNA3 (101115414): ephrin-A3 isoform X1 [K05462]
  EFNA5 (101115792): ephrin-A5 isoform X1 [K05462]
  EFNB3 (101103994): ephrin-B3 [K05463]
  EFNB2 (101115469): ephrin-B2 [K05463]
  EFNB1 (101120475): ephrin-B1 [K05463]
  FYN (101109363): tyrosine-protein kinase Fyn isoform X1 [K05703; EC 2.7.10.2]
  SRC (101103084): proto-oncogene tyrosine-protein kinase Src isoform X1 [K05704; EC 2.7.10.2]
  ITGB1 (443141): integrin beta-1 precursor [K05719]
  PTK2 (101120842): focal adhesion kinase 1 isoform X13 [K05725; EC 2.7.10.2]
  PAK3 (101110391): serine/threonine-protein kinase PAK 3 isoform X2 [K05733; EC 2.7.11.1]
  PAK4 (101115152): serine/threonine-protein kinase PAK 4 isoform X2 [K05734; EC 2.7.11.1]
  PAK6 (101112573): serine/threonine-protein kinase PAK 6 isoform X2 [K05735; EC 2.7.11.1]
  PAK5 (101107882): serine/threonine-protein kinase PAK 5 [K05736; EC 2.7.11.1]
  LIMK1 (101110900): LIM domain kinase 1 isoform X2 [K05743; EC 2.7.11.1]
  LIMK2 (101114815): LIM domain kinase 2 isoform X1 [K05744; EC 2.7.11.1]
  ENAH (101104593): protein enabled homolog isoform X10 [K05746]
  CFL2 (101118388): cofilin-2 [K05765]
  CFL1 (494432): cofilin-1 [K05765]
  SSH2 (101111299): protein phosphatase Slingshot homolog 2 isoform X1 [K05766; EC 3.1.3.16, 3.1.3.48]
  SSH1 (101116093): protein phosphatase Slingshot homolog 1 isoform X1 [K05766; EC 3.1.3.16, 3.1.3.48]
  SSH3 (101118488): protein phosphatase Slingshot homolog 3 isoform X3 [K05766; EC 3.1.3.16, 3.1.3.48]
  PLCG2 (101122126): 1-phosphatidylinositol 4,5-bisphosphate phosphodiesterase gamma-2 isoform X1 [K05859; EC 3.1.4.11]
  PARD6A (101114893): partitioning defective 6 homolog alpha isoform X2 [K06093]
  PARD6B (101118720): partitioning defective 6 homolog beta [K06093]
  PARD6G (101121649): partitioning defective 6 homolog gamma [K06093]
  PTCH1 (101112193): protein patched homolog 1 isoform X1 [K06225]
  SMO (780493): smoothened [K06226]
  PPP3R2 (101120802): calcineurin subunit B type 2 [K06268]
  PPP3R1 (114108765): calcineurin subunit B type 1 [K06268]
  ILK (100913157): integrin-linked protein kinase [K06272; EC 2.7.11.1]
  PDPK1 (101117211): 3-phosphoinositide-dependent protein kinase 1 isoform X1 [K06276; EC 2.7.11.1]
  SEMA4B (101103596): semaphorin-4B [K06521]
  SEMA4D (101104121): semaphorin-4D isoform X2 [K06521]
  SEMA4C (101113404): semaphorin-4C [K06521]
  SEMA4F (101120908): semaphorin-4F isoform X1 [K06521]
  SEMA4G (101122740): semaphorin-4G [K06521]
  SEMA4A (101123594): semaphorin-4A [K06521]
  SEMA7A (101120021): semaphorin-7A [K06529]
  L1CAM (101110032): neural cell adhesion molecule L1 isoform X1 [K06550]
  PLXNC1 (101106582): plexin-C1 isoform X2 [K06572]
  ABL1 (101122941): tyrosine-protein kinase ABL1 isoform X1 [K06619; EC 2.7.10.2]
  NRP1 (101123225): neuropilin-1 isoform X1 [K06724]
  ROBO1 (100125613): roundabout homolog 1 isoform X1 [K06753]
  ROBO2 (100125614): roundabout homolog 2 isoform X8 [K06754]
  ROBO3 (101117204): roundabout homolog 3 [K06755]
  DCC (101118654): netrin receptor DCC isoform X1 [K06765]
  NEO1 (101117081): neogenin isoform X4 [K06766]
  PLXNA1 (101116611): plexin A [K06820]
  PLXNA3 (101119375): plexin A [K06820]
  PLXNA4 (101119554): plexin A [K06820]
  PLXNA2 (101122043): plexin A [K06820]
  PLXNB2 (101116473): plexin B [K06821]
  PLXNB1 (101120025): plexin B [K06821]
  PLXNB3 (101122420): plexin B [K06821]
  SLIT1 (101112777): slit homolog 1 protein isoform X1 [K06838]
  SLIT2 (100125611): slit homolog 2 protein isoform X3 [K06839]
  SEMA3G (101111838): semaphorin 3 [K06840]
  SEMA3D (101113321): semaphorin 3 [K06840]
  SEMA3A (101113580): semaphorin 3 [K06840]
  SEMA3E (101113839): semaphorin 3 [K06840]
  SEMA3C (101114604): semaphorin 3 [K06840]
  SEMA3B (101121716): semaphorin 3 [K06840]
  SEMA3F (101122223): semaphorin 3 [K06840]
  SEMA5B (101119608): semaphorin 5 [K06841]
  SEMA5A (101123150): semaphorin 5 [K06841]
  SEMA6C (101111591): semaphorin 6 [K06842]
  SEMA6D (101112064): semaphorin 6 [K06842]
  SEMA6B (101114108): semaphorin 6 [K06842]
  SEMA6A (101116049): semaphorin 6 [K06842]
  NTN1 (105607800): netrin-1 [K06843]
  NTN3 (101116446): netrin 3 [K06844]
  NTN4 (780511): netrin 4 [K06845]
  SLIT3 (101104341): slit homolog 3 protein [K06850]
  101107037: tyrosine-protein phosphatase non-receptor type 11-like isoform X4 [K07293; EC 3.1.3.48]
  PTPN11 (101114308): tyrosine-protein phosphatase non-receptor type 11 isoform X3 [K07293; EC 3.1.3.48]
  NCK1 (100307045): cytoplasmic protein NCK1 [K07365]
  ABLIM1 (101102193): actin-binding LIM protein [K07520]
  ABLIM2 (101118876): actin-binding LIM protein [K07520]
  ABLIM3 (101118949): actin-binding LIM protein [K07520]
  UNC5B (101107068): netrin receptor UNC5B isoform X1 [K07521]
  UNC5D (101109148): netrin receptor UNC5D isoform X1 [K07521]
  UNC5C (101113935): netrin receptor UNC5C isoform X1 [K07521]
  UNC5A (101118946): netrin receptor UNC5A isoform X1 [K07521]
  NTNG1 (101120121): netrin-G1 [K07522]
  LRRC4C (101108158): leucine-rich repeat-containing protein 4C [K07523]
  RGS3 (101104962): regulator of G-protein signalling 3 [K07524]
  NGEF (101113454): neuronal guanine nucleotide exchange factor [K07525]
  SRGAP3 (101106370): SLIT-ROBO Rho GTPase activating protein [K07526]
  SRGAP1 (101111871): SLIT-ROBO Rho GTPase activating protein [K07526]
  SRGAP2 (101116493): SLIT-ROBO Rho GTPase activating protein [K07526]
  FES (101107049): tyrosine-protein kinase Fes/Fps isoform X1 [K07527; EC 2.7.10.2]
  DPYSL2 (101108984): dihydropyrimidinase-related protein 2 isoform X2 [K07528]
  DPYSL5 (101111869): dihydropyrimidinase-related protein 5 [K07529]
  RHOD (101107745): Ras homolog gene family, member D [K07530]
  RND1 (101104473): Rho family GTPase 1 [K07531]
  ARHGEF12 (101117190): rho guanine nucleotide exchange factor 12 isoform X2 [K07532]
  KRAS (101114005): GTPase KRas isoform X1 [K07827]
  NRAS (101102438): GTPase NRas [K07828]
  RRAS (101107545): ras-related protein R-Ras [K07829]
  RAC2 (101107592): ras-related C3 botulinum toxin substrate 2 isoform X2 [K07860]
  RAC3 (101112406): ras-related C3 botulinum toxin substrate 3 isoform X2 [K07861]
  CXCL12 (101121145): stromal cell-derived factor 1 isoform X3 [K10031]
  SHH (101117666): sonic hedgehog protein [K11988]
  MYL9 (101121534): myosin regulatory light polypeptide 9 [K12755]
  MRCL3 (100270714): myosin regulatory light chain MRCL3 [K12757]
  101105123: myosin regulatory light chain 12B [K12757]
  101118735: myosin regulatory light polypeptide 9-like [K12757]
  BMPR1B (443454): bone morphogenetic protein receptor type-1B [K13578; EC 2.7.11.30]
  LRRC4 (101109960): leucine-rich repeat-containing protein 4 isoform X1 [K16351]
  NTNG2 (101120654): netrin-G2 [K16359]
  BMP7 (443175): bone morphogenetic protein 7 precursor [K16621]
  NFATC2 (101119239): nuclear factor of activated T-cells, cytoplasmic 2 isoform X1 [K17332]
  NFATC3 (101117607): nuclear factor of activated T-cells, cytoplasmic 3 isoform X3 [K17333]
  NFATC4 (101118617): nuclear factor of activated T-cells, cytoplasmic 4 isoform X1 [K17334]
  ROCK2 (101103800): rho-associated protein kinase 2 [K17388; EC 2.7.11.39]
  PRKCZ (101122295): protein kinase C zeta type isoform X1 [K18952; EC 2.7.11.13]
  NCK2 (101114255): cytoplasmic protein NCK2 [K19862]
  GDF7 (106990980): growth/differentiation factor 7 [K20013]
  BOC (101123082): brother of CDO isoform X1 [K20020]
  RGMA (101113702): repulsive guidance molecule A isoform X1 [K23096]
